Tetrahydrobiopterin biosynthesis in Pelecanus crispus

Class: Cofactor biosynthesis. Proteins placed by automatic annotation (unreviewed entries).

Other members. Genes: N334_03541 (A0A091TFF5)
